A KEGG organism pathway
Organism: Candidatus Sumerlaea chitinivorans (Prokaryotes > Bacteria > Bacteria incertae sedis > Sumerlaea)
Projected from a reference pathway through KEGG orthologs, so not all of it need apply to this organism.

## Reactions
- Cys-Gly => Glycine + L-Cysteine. Cys-Gly + H2O <=> L-Cysteine + Glycine (R00899, EC 3.4.11.1). Catalysed by leucyl aminopeptidase: BRCON_0691.
- R-S-Cysteinylglycine => S-Substituted L-cysteine + Glycine. R-S-Cysteinylglycine + H2O <=> S-Substituted L-cysteine + Glycine (R04951, EC 3.4.11.1). Catalysed by leucyl aminopeptidase: BRCON_0691.
- NADP+ => NADPH. Isocitrate + NADP+ <=> 2-Oxoglutarate + CO2 + NADPH + H+ (R00267, EC 1.1.1.42). Catalysed by isocitrate dehydrogenase: BRCON_1006.
- Putrescine => Spermidine. S-Adenosylmethioninamine + Putrescine <=> 5'-Methylthioadenosine + Spermidine (R01920, EC 2.5.1.16). Catalysed by spermidine synthase: BRCON_0904.
- Cadaverine => Aminopropylcadaverine. S-Adenosylmethioninamine + Cadaverine <=> 5'-Methylthioadenosine + Aminopropylcadaverine (R08359, EC 2.5.1.16). Catalysed by spermidine synthase: BRCON_0904.

The pathway described above: Glutathione metabolism - Candidatus Sumerlaea chitinivorans
KEGG pathway schv00480
Class: Metabolism > Metabolism of other amino acids
